# Teichoic acid biosynthesis - Pseudomonas knackmussii
KEGG pathway pkc00552
Organism: Pseudomonas knackmussii (Prokaryotes > Bacteria > other Gammaproteobacteria > Pseudomonas)
The steps and any description are KEGG's general ones. This genome's genes are matched to them by orthology.
Class: Metabolism > Glycan biosynthesis and metabolism

Reactions:
* di-trans,poly-cis-Undecaprenyl diphosphate => di-trans,poly-cis-Undecaprenyl phosphate. di-trans,poly-cis-Undecaprenyl diphosphate + H2O <=> di-trans,poly-cis-Undecaprenyl phosphate + Orthophosphate (R05627, EC 3.6.1.27). Catalysed by undecaprenyl-diphosphatase: uppP (PKB_2881); undecaprenyl-diphosphatase: PKB_1936.
* N-Acetyl-alpha-D-glucosaminyl-diphospho-ditrans,octacis-undecaprenol + UDP-N-acetyl-D-mannosamine => N-Acetyl-beta-D-mannosaminyl-(1->4)-N-acetyl-alpha-D-glucosaminyl-diphospho-ditrans,octacis-undecaprenol. UDP-N-acetyl-D-mannosamine + N-Acetyl-alpha-D-glucosaminyl-diphospho-ditrans,octacis-undecaprenol <=> N-Acetyl-beta-D-mannosaminyl-(1->4)-N-acetyl-alpha-D-glucosaminyl-diphospho-ditrans,octacis-undecaprenol + UDP (R06129, EC 2.4.1.187). Catalysed by N-acetylglucosaminyldiphosphoundecaprenol N-acetyl-beta-D-mannosaminyltransferase: PKB_1187.
* UDP-N-acetyl-alpha-D-glucosamine => UDP-2-acetamido-4-dehydro-2,6-dideoxyglucose. UDP-N-acetyl-alpha-D-glucosamine <=> UDP-2-acetamido-4-dehydro-2,6-dideoxyglucose + H2O (R10266, EC 4.2.1.135). Catalysed by UDP-N-acetylglucosamine 4,6-dehydratase: wbpM (PKB_3895).
